MapMan bin: Redox homeostasis > ascorbate-based redox regulation > ascorbate metabolism > L-galactose biosynthesis pathway > GDP-L-galactose phosphorylase (VTC2/5)
Species: Oryza sativa Japonica Group
Database: MapMan bin assignment (MapMan store resource 541)
Identifier: 10.5.8.1.5
Parent bin: Redox homeostasis > ascorbate-based redox regulation > ascorbate metabolism > L-galactose biosynthesis pathway

Genes assigned to this bin (2):
- LOC4325042 (GDP-L-galactose phosphorylase 2)
- LOC4351698 (GDP-L-galactose phosphorylase 2)
